Protein biosynthesis > organelle machinery > plastidial ribosome > large ribosomal subunit proteome > component psRPL9
Miscanthus sinensis, MapMan bin assignment (PLAZA 5.0)

Identifier: 17.7.2.1.7
Parent bin: Protein biosynthesis > organelle machinery > plastidial ribosome > large ribosomal subunit proteome

Genes assigned to this bin (3):
- Misin08G315200
- Misin03G109500
- Misin07G531000
